Protein homeostasis > ubiquitin-proteasome system > N-degron pathways > Ac/N-degron pathway
Zea mays, MapMan bin assignment (MapMan store resource 537)

Identifier: 19.2.1.1
Parent bin: Protein homeostasis > ubiquitin-proteasome system > N-degron pathways
Child terms with annotated genes: Protein homeostasis > ubiquitin-proteasome system > N-degron pathways > Ac/N-degron pathway > Doa10 E3 ubiquitin ligase complex (5)

Protein homeostasis > ubiquitin-proteasome system > N-degron pathways > Ac/N-degron pathway > Doa10 E3 ubiquitin ligase complex (5):
LOC100283253, LOC100284401, LOC100501213, LOC103634565, LOC103638745
